Organism: Methanothermobacter thermautotrophicus str. Delta H. Proteins placed by automatic annotation (unreviewed entries).

Member. Genes: MTH_1287 (O27348)
  C-terminal L-cysteinyl-[HypE protein] + carbamoyl phosphate + ATP + H2O = C-terminal S-carboxamide-L-cysteinyl-[HypE protein] + AMP + phosphate + diphosphate + H(+) [RHEA:55636]

Pathway: [NiFe] hydrogenase maturation (protein modification) in Methanothermobacter thermautotrophicus str. Delta H.
